Pathway: Cyanoamino acid metabolism - Halotalea alkalilenta
KEGG pathway haa00460
Organism: Halotalea alkalilenta (Prokaryotes > Bacteria > other Gammaproteobacteria > Halotalea)
Projected from a reference pathway through KEGG orthologs, so not all of it need apply to this organism.
Only part of this genome's gene assignments is listed here.
Class: Metabolism > Metabolism of other amino acids

## Reactions
  Formamide => Ammonia. Formamide + H2O <=> Formate + Ammonia (R00524, EC 3.5.1.49). Catalysed by formamidase: A5892_18070.
  alpha-Aminopropiononitrile => Alanine. alpha-Aminopropiononitrile + 2 H2O <=> Alanine + Ammonia (R03542, EC 3.5.5.1). Catalysed by nitrilase: A5892_07225, A5892_16435.
  gamma-Amino-gamma-cyanobutanoate => Glutamate. gamma-Amino-gamma-cyanobutanoate + 2 H2O <=> Glutamate + Ammonia (R01887, EC 3.5.5.1). Catalysed by nitrilase: A5892_07225, A5892_16435.
  L-Asparagine => L-Aspartate. L-Asparagine + H2O <=> L-Aspartate + Ammonia (R00485, EC 3.5.1.1). Catalysed by L-asparaginase: A5892_14050; L-asparaginase / beta-aspartyl-peptidase: A5892_17250.
  3-Cyano-L-alanine => gamma-Glutamyl-beta-cyanoalanine. 3-Cyano-L-alanine + L-Glutamate <=> gamma-Glutamyl-beta-cyanoalanine + H2O (R03970, EC 2.3.2.2). Catalysed by gamma-glutamyltranspeptidase / glutathione hydrolase: A5892_05595, A5892_06180, A5892_12285.
  3-Aminopropiononitrile => gamma-Glutamyl-beta-aminopropiononitrile. 3-Aminopropiononitrile + L-Glutamate <=> gamma-Glutamyl-beta-aminopropiononitrile + H2O (R03971, EC 2.3.2.2). Catalysed by gamma-glutamyltranspeptidase / glutathione hydrolase: A5892_05595, A5892_06180, A5892_12285.
  Dhurrin => (S)-4-Hydroxymandelonitrile. Dhurrin + H2O <=> (S)-4-Hydroxymandelonitrile + beta-D-Glucose (R10035, EC 3.2.1.21). Catalysed by beta-glucosidase: A5892_04460, A5892_16415, A5892_18580.
  Glycine <=> L-Serine. 5,10-Methylenetetrahydrofolate + Glycine + H2O <=> Tetrahydrofolate + L-Serine (R00945, EC 2.1.2.1). Catalysed by glycine hydroxymethyltransferase: glyA (A5892_16895).
  Prunasin => Mandelonitrile. Prunasin + H2O <=> Mandelonitrile + D-Glucose (R02558, EC 3.2.1.21). Catalysed by beta-glucosidase: A5892_04460, A5892_16415, A5892_18580.
  Amygdalin => Prunasin. Prunasin + D-Glucose <=> Amygdalin + H2O (R02985, EC 3.2.1.21). Catalysed by beta-glucosidase: A5892_04460, A5892_16415, A5892_18580.
  Lotaustralin => (2R)-2-Hydroxy-2-methylbutanenitrile. Lotaustralin + H2O <=> (2R)-2-Hydroxy-2-methylbutanenitrile + beta-D-Glucose (R10039, EC 3.2.1.21). Catalysed by beta-glucosidase: A5892_04460, A5892_16415, A5892_18580.
  Linamarin => Acetone cyanohydrin. Linamarin + H2O <=> Acetone cyanohydrin + beta-D-Glucose (R10040, EC 3.2.1.21). Catalysed by beta-glucosidase: A5892_04460, A5892_16415, A5892_18580.
